Glycogen biosynthesis in Bilifractor porci

Class: Glycan biosynthesis. Proteins placed by automatic annotation (unreviewed entries).

Member: glucose-1-phosphate adenylyltransferase (EC 2.7.7.27). Genes: glgC (FYJ60_03155, A0A7X2P6V1), glgC (FYJ60_10075, A0A7X2P9E5)
  alpha-D-glucose 1-phosphate + ATP + H(+) = ADP-alpha-D-glucose + diphosphate [RHEA:12120]
Member: starch synthase (EC 2.4.1.21). Genes: glgA (FYJ60_08385, A0A7X2TP81)
  [(1->4)-alpha-D-glucosyl](n) + ADP-alpha-D-glucose = [(1->4)-alpha-D-glucosyl](n+1) + ADP + H(+) [RHEA:18189]
Other members. Genes: glgB (FYJ60_04675, A0A7X2P7D4), glgB (FYJ60_06495, A0A7X2P824)
